CDP-diacylglycerol biosynthesis in Brevibacterium siliguriense

Class: Phospholipid metabolism. Proteins placed by automatic annotation (unreviewed entries).

Sub-pathway: CDP-diacylglycerol from sn-glycerol 3-phosphate
Step 3 of 3: phosphatidate cytidylyltransferase (EC 2.7.7.41). Genes: SAMN04489752_1709 (A0A1H1S6R4)
  a 1,2-diacyl-sn-glycero-3-phosphate + CTP + H(+) = a CDP-1,2-diacyl-sn-glycerol + diphosphate [RHEA:16229]
